Organism: Cenchrus purpureus
Source: MapMan bin assignment (PLAZA 5.0)

Genes assigned to this bin (9):
GWHGAORA007437, GWHGAORA010545, GWHGAORA011317, GWHGAORA026125, GWHGAORA027164, GWHGAORA042845, GWHGAORA048361, GWHGAORA050065, GWHGAORA055584

MapMan bin: Multi-process regulation > circadian clock system > time-of-day-dependent expressed repressor (PRR)
Identifier: 27.1.4
Parent bin: Multi-process regulation > circadian clock system
